Organism: Fusobacterium hominis. Proteins placed by automatic annotation (unreviewed entries).

Sub-pathway: AMP from ADP
Step 1 of 1: adenylate kinase (EC 2.7.4.3). Genes: adk (H9Q81_08525, A0A7G9GVZ7)
  AMP + ATP = 2 ADP [RHEA:12973]

Sub-pathway: AMP from adenine
Step 1 of 1: adenine phosphoribosyltransferase (EC 2.4.2.7). Genes: apt (H9Q81_04545, A0A7G9GZI5)
  AMP + diphosphate = 5-phospho-alpha-D-ribose 1-diphosphate + adenine [RHEA:16609]

Pathway: AMP biosynthesis via salvage pathway (purine metabolism) in Fusobacterium hominis.
